Pathway: Biosynthesis of unsaturated fatty acids - Burkholderia stabilis
KEGG pathway bstl01040
Organism: Burkholderia stabilis (Prokaryotes > Bacteria > Betaproteobacteria > Burkholderia)
The steps and any description are KEGG's general ones. This genome's genes are matched to them by orthology.
Class: Metabolism > Lipid metabolism

[Reactions]
- Palmitoyl-CoA => Hexadecanoic acid. Palmitoyl-CoA + H2O <=> CoA + Hexadecanoic acid (R01274, EC 3.1.2.2, 3.1.2.-). Catalysed by acyl-CoA thioesterase I: BBJ41_02355; acyl-CoA thioesterase: BBJ41_15200.
- Stearoyl-CoA => Oleoyl-CoA. Stearoyl-CoA + 2 Ferrocytochrome b5 + Oxygen + 2 H+ <=> Oleoyl-CoA + 2 Ferricytochrome b5 + 2 H2O (R02222, EC 1.14.19.1). Catalysed by stearoyl-CoA desaturase (Delta-9 desaturase): BBJ41_16265.
- Palmitoyl-CoA => Palmitoleoyl-CoA. Palmitoyl-CoA + 2 Ferrocytochrome b5 + Oxygen + 2 H+ <=> Palmitoleoyl-CoA + 2 Ferricytochrome b5 + 2 H2O (R12173, EC 1.14.19.1). Catalysed by stearoyl-CoA desaturase (Delta-9 desaturase): BBJ41_16265.
